Ethanolamine degradation in Falsiroseomonas stagni DSM 19981

Class: Amine and polyamine degradation. Proteins placed by automatic annotation (unreviewed entries).

Member: ethanolamine ammonia-lyase (EC 4.3.1.7). Genes: eutB (SAMN02745775_108154, A0A1I4CSX5), eutC (SAMN02745775_108153, A0A1I4CVQ5)
  ethanolamine = acetaldehyde + NH4(+) [RHEA:15313]
